EMBL GEMs Flavobacterium marinum CGMCC 1 10825: genome-scale metabolic model of Flavobacterium marinum CGMCC 1 10825
Built automatically with CarveMe from the RefSeq genome (Machado et al. 2018, PMID 30192979).

The model has 1245 reactions, 947 metabolites and 471 genes. Metabolites by compartment: cytosol 670, periplasm 147, extracellular space 130.
The model file names no subsystems; reactions are grouped by the subsystem or pathway that their identifiers have in BiGG, VMH, KEGG or MetaCyc, so a group may be only a fragment of its pathway.

Subsystems (reactions, genes):
- Exchange and demand reactions: 128, 0
- Cell Envelope Biosynthesis: 106, 35
- Cofactor and Prosthetic Group Biosynthesis: 96, 81
- Nucleotide Salvage Pathway: 81, 35
- Transport, Inner Membrane: 73, 16
- Transport, Outer Membrane Porin: 64, 2
- Glycerophospholipid metabolism: 63, 7
- Transport: 45, 19
- Membrane Lipid Metabolism: 40, 26
- Alternate Carbon Metabolism: 31, 25
- Inorganic Ion Transport and Metabolism: 31, 18
- Murein Recycling: 29, 12
- Transport, extracellular: 26, 18
- Transport, Outer Membrane: 23, 6
- Purine and Pyrimidine Biosynthesis: 22, 19
- Methionine Metabolism: 20, 17
- Glycolysis / Gluconeogenesis: 19, 24
- Arginine and proline metabolism: 17, 13
- Lysine metabolism: 16, 8
- Reactions with no subsystem: 15, 10
- Lipopolysaccharide Biosynthesis / Recycling: 15, 15
- Histidine metabolism: 14, 12
- Citric Acid Cycle: 12, 14
- Tyrosine, Tryptophan, and Phenylalanine Metabolism: 12, 10
- Threonine and Lysine Metabolism: 11, 8
- Folate Metabolism: 10, 6
- Valine, leucine, and isoleucine metabolism: 9, 6
- Cysteine Metabolism: 9, 14
- Glycine and Serine Metabolism: 9, 7
- Membrane Metabolism: 9, 0
- Murein Biosynthesis: 9, 4
- Nitrogen metabolism: 8, 4
- Amino acids and related molecules: 8, 4
- Tyrosine metabolism: 7, 4
- Lipids: 7, 6
- Alanine and Aspartate Metabolism: 7, 6
- Aromatic Compound degradation: 7, 1
- Pentose phosphate pathway: 7, 7
- Oxidative Phosphorylation: 7, 12
- 4 hydroxyphenylacetate catabolism: 5, 2
- PHAs Metabolism: 4, 1
- Lysine biosynthesis: 4, 2
- Nucleotide Metabolism: 4, 4
- Amino Acid Metabolism: 4, 2
- Valine, leucine and isoleucine degradation: 4, 2
- Glutamate metabolism: 4, 4
- Anaplerotic Reactions: 4, 5
- NAD Metabolism: 4, 5
- Fatty Acid Degradation: 3, 3
- Riboflavin metabolism: 3, 3
- Pyruvate metabolism: 3, 3
- Nucleotides and nucleic acids: 3, 3
- TCA cycle: 3, 4
- Purine metabolism: 3, 2
- Pyrimidine metabolism: 3, 3
- Sterol Biosynthesis: 3, 1
- Fatty acid activation: 3, 2
- Fatty acid synthesis: 3, 2
- Glycine, serine, alanine, and threonine metabolism: 3, 2
- Vitamins and Cofactor Biosynthesis: 2, 2
- Redox Metabolism: 2, 2
- Carbohydrates and related molecules: 2, 1
- Membrane bioenergetics: 2, 1
- Fatty Acid Metabolism: 2, 0
- Polyprenyl Metabolism: 2, 1
- Central Metabolism: 2, 5
- Putative Transporters: 2, 1
- Galactose metabolism: 2, 0
- Glyoxylate and dicarboxylate metabolism: 2, 1
- Methylglyoxal Metabolism: 2, 1
- Biomass and maintenance functions: 2, 3
- Gluconeogenesis: 2, 1
- Respiration: 2, 2
- Ubiquinone and other terpenoid-quinone biosynthesis: 1, 1
- Urea cycle and metabolism of amino groups: 1, 0
- Aminosugars metabolism: 1, 0
- Nucleotides: 1, 1
- Coenzymes and prosthetic groups: 1, 1
- IMP Biosynthesis: 1, 2
- Tetrahydrobiopterin: 1, 1
- Glycine, serine and threonine metabolism: 1, 0
- One carbon pool by folate: 1, 2
- Calvin cycle/Pentose phosphate pathway: 1, 0
- Glutathione metabolism: 1, 1
- Butanoate metabolism: 1, 3
- Terpenoid backbone biosynthesis: 1, 1
- Fatty acid elongation: 1, 2
- Channel-type facilitator: 1, 6
- Nicotinate and nicotinamide metabolism: 1, 1
- Other: 1, 0
- Nitrite metabolism: 1, 1
- Homogentisate Pathway: 1, 1
- Propanoate metabolism: 1, 2
- Vitamin B6 metabolism: 1, 2
- Pyridoxine Metabolism: 1, 1
- Cofactor and Prosthetic Group Metabolism: 1, 4
- Tryptophan metabolism: 1, 1
- Aromatic Compounds Degradation, Toluene Pathway: 1, 0

Biomass reaction Biomass reaction: 0.000215957 10-Formyltetrahydrofolate + 0.497466 L-Alanine + 0.000215957 S-Adenosyl-L-methionine + 0.286451 L-Arginine + 0.233442 L-Asparagine + 0.233442 L-Aspartate + 52.4155 ATP + 0.00504062 Calcium + 0.00504062 Chloride + 0.000557809 Coenzyme A + 9.68419e-05 Co2+ + 0.129292 CTP + 0.000686609 Cu2+ + 0.0886878 L-Cysteine + 0.0253397 DATP + 0.0261638 DCTP + 0.0261638 DGTP + 0.0253397 DTTP + 0.000215957 Flavin adenine dinucleotide oxidized + 0.00650293 Fe2+ + 0.00756142 Fe3+ + 0.254849 L-Glutamine + 0.254849 L-Glutamate + 0.59329 Glycine + 0.208303 GTP + 47.0666 H2O + 0.0917461 L-Histidine + 0.281354 L-Isoleucine + 0.189029 Potassium + 0.436303 L-Leucine + 0.332324 L-Lysine + 0.148832 L-Methionine + 0.00840103 Magnesium + 0.000215957 5,10-Methylenetetrahydrofolate + 0.000669178 Mn2+ + 9.68419e-05 Menaquinol 8 + 0.00177318 Nicotinamide adenine dinucleotide + 0.000432883 Nicotinamide adenine dinucleotide phosphate + 0.179414 L-Phenylalanine + 0.214074 L-Proline + 0.000215957 Pyridoxal 5'-phosphate + 0.000215957 Riboflavin + 0.208977 L-Serine + 0.004201 Sulfate + 0.000215957 5,6,7,8-Tetrahydrofolate + 0.000215957 Thiamine diphosphate + 0.245675 L-Threonine + 0.0550478 L-Tryptophan + 0.133541 L-Tyrosine + 0.0968419 Undecaprenyl-diphospho-N-acetylmuramoyl-(N-acetylglucosamine)-L-ala-D-glu-meso-2,6-diaminopimeloyl-D-ala-D-ala + 0.139553 UTP + 0.409798 L-Valine + 0.000330231 Zinc => 52.2462 ADP + 52.2462 H+ + 52.242 Phosphate + 0.749462 Diphosphate